Organism: Homo sapiens
Category: Metabolite Pathway / Metabolic

Description:
nona-3,5-dienedioylcarnitine is an acylcarnitine. The general role of acylcarnitines is to transport acyl-groups, organic acids and fatty acids, from the cytoplasm into the mitochondria so that they can be broken down to produce energy. As part of this process, nona-3,5-dienedioic acid is first transported into the cell via the long-chain fatty acid transport protein 1 (FATP1). Once inside the cell it undergoes a reaction to form an acyl-CoA derivative called nona-3,5-dienedioyl-CoA. This reaction is facilitated by the long-chain fatty-acid CoA ligase 1 protein, which adds a CoA moiety to appropriate acyl groups. Many acyl-CoA groups will then further react with other zwitterionic compounds such as carnitine (to form acylcarnitines) and amino acids (to form acyl amides). The carnitine needed to form acylcarnitines inside the cell is transported into the cell by the organic cation/carnitine transporter 2. In forming an acylcarnitine derivative, nona-3,5-dienedioyl-CoA reacts with L-carnitine to form nona-3,5-dienedioylcarnitine. This reaction is catalyzed by carnitine O-palmitoyltransferase. This enzyme resides in the mitochondrial outer membrane. While this reaction takes place, the nona-3,5-dienedioylcarnitine is moved into the mitochondrial intermembrane space. Following the reaction, the newly synthesized acylcarnitine is transported into the mitochondrial matrix by a mitochondrial carnitine/acylcarnitine carrier protein found in the mitochondrial inner membrane. Once in the matrix, nona-3,5-dienedioylcarnitine can react with the carnitine O-palmitoyltransferase 2 enzyme found in the mitochondrial inner membrane to once again form nona-3,5-dienedioyl-CoA and L-carnitine. nona-3,5-dienedioyl-CoA then enters into the mitochondrial beta-oxidation pathway to form aceytl-CoA. Acetyl-CoA can go on to enter the TCA cycle, or it can react with L-carnitine to form L-acetylcarnitine in a reaction catalyzed by Carnitine O-acetyltransferase. This reaction can occur in both directions, and L-acetylcarnitine and CoA can react to form acetyl-CoA and L-carnitine in certain circumstances. Finally, acetyl-CoA in the cytosol can be catalyzed by acetyl-CoA carboxylase 1 to form malonyl-CoA, which inhibits the action of carnitine O-palmitoyltransferase 1, thereby preventing nona-3,5-dienedioylcarnitine from forming and thereby preventing it from being transported into the mitochondria.

Reactions among these elements:
1. Malonyl-CoA => Acetyl-CoA + Carbon dioxide; catalysed by Malonyl-CoA decarboxylase, mitochondrial (MLYCD)
2. Acetyl-CoA + L-Carnitine <=> L-Acetylcarnitine + Coenzyme A; catalysed by Carnitine O-acetyltransferase (CRAT)
3. L-Acetylcarnitine + L-Carnitine => Acetyl-CoA + Coenzyme A; catalysed by Carnitine O-acetyltransferase (CRAT)
4. Acetyl-CoA => Malonyl-CoA; catalysed by Acetyl-CoA carboxylase 1 (ACACA)

Proteins:
Carnitine O-palmitoyltransferase 1, liver isoform (CPT1A, P50416); Long-chain fatty acid transport protein 1 (SLC27A1, Q6PCB7); Mitochondrial carnitine/acylcarnitine carrier protein (SLC25A20, O43772); Long-chain-fatty-acid--CoA ligase 1 (ACSL1, P33121); Acetyl-CoA carboxylase 1 (ACACA, Q13085); Malonyl-CoA decarboxylase, mitochondrial (MLYCD, O95822); Carnitine O-palmitoyltransferase 2, mitochondrial (CPT2, P23786); Carnitine O-acetyltransferase (CRAT, P43155); Transporter

Genes in the diagram:
SLC22A5

Compounds and other labels in the diagram:
Acetyl-CoA; Adenosine monophosphate; Adenosine triphosphate; Biotin; Carbon dioxide; Coenzyme A; Fatty Acids; L-Acetylcarnitine; L-Carnitine; Magnesium; Malonyl-CoA; Manganese; Pyrophosphate

References:
PMID 1607358, PMID 8584017, PMID 14702039, PMID 12189492, PMID 7892212

Pathway: Acylcarnitine nona-3,5-dienedioylcarnitine (SMP0123444, PW124900)